One subsystem of Zymoseptoria_brevis_gca_000966595.ASM96659v1-M-810.5470989025537 (icakin/zt-temperature-prothioconazole), a genome-scale metabolic model of Zymoseptoria brevis: 8 reactions and 6 genes.
The model file names no subsystems; reactions are grouped by the subsystem or pathway that their identifiers have in BiGG, VMH, KEGG or MetaCyc, so a group may be only a fragment of its pathway.

reaction | equation | compartment | EC | gene rule | PMID
NAD+:glycine ADP-D-ribosyltransferase (dehydroalanine-producing) (2.4.2.60) | glycine zwitterion + NAD(1-) + L-cysteine zwitterion => ADP-5-ethyl-4-methylthiazole-2-carboxylate(3-) + 3 H2O + 2 H+ + nicotinamide + dehydroalanine | cytosol | 2.4.2.60 | - | -
nudix hydrolase | ADP-5-ethyl-4-methylthiazole-2-carboxylate(3-) + H2O => 2-(2-carboxy-4-methylthiazol-5-yl)ethyl phosphate + AMP(2-) + 2 H+ | cytosol | - | - | -
2-methyl-4-amino-5-hydroxymethylpyrimidine-diphosphate:2-(2-carboxy-4-methylthiazol-5-yl)ethyl phosphate 2-methyl-4-aminopyrimidine-5-methenyltransferase (2.5.1.3) | 2-(2-carboxy-4-methylthiazol-5-yl)ethyl phosphate + 4-amino-2-methyl-5-diphosphonatooxymethylpyrimidine(3-) + 2 H+ => CO2 + diphosphate(3-) + thiamine(+) monophosphate(2-) | cytosol | 2.5.1.3 | KJY01422 | -
thiamin monophosphate phosphohydrolase (3.1.3.1|3.1.3.2|3.1.3.100) | H2O + thiamine(+) monophosphate(2-) => phosphate + thiamine(1+) | cytosol | 3.1.3.1, 3.1.3.2, 3.1.3.100 | KJX92358 or KJX96285 or KJX98959 or KJY01823 | -
ATP:thiamine diphosphotransferase (2.7.6.2) | ATP(4-) + thiamine(1+) => AMP(2-) + H+ + thiamine(+) diphosphate(3-) | cytosol | 2.7.6.2 | KJX92581 | -
ATP:thiamine-diphosphate phosphotransferase (2.7.4.15|2.7.6.2) | ATP(4-) + thiamine(+) diphosphate(3-) => ADP(3-) + thiamine(+) triphosphate(4-) | cytosol | 2.7.4.15, 2.7.6.2 | KJX92581 | -
incomplete | L-histidine zwitterion + pyridoxal 5'-phosphate(2-) => 4-amino-2-methyl-5-phosphonatooxymethylpyrimidine(2-) | cytosol | - | - | -
ATP:4-amino-2-methyl-5-phosphomethylpyrimidine phosphotransferase (2.7.4.7) | 4-amino-2-methyl-5-phosphonatooxymethylpyrimidine(2-) + ATP(4-) => 4-amino-2-methyl-5-diphosphonatooxymethylpyrimidine(3-) + ADP(3-) | cytosol | 2.7.4.7 | - | -

Genes: KJY01422, KJX92581, KJX92358, KJX96285, KJX98959, KJY01823

Subsystem: Thiamine metabolism